A KEGG organism pathway
Organism: Hypericibacter adhaerens (Prokaryotes > Bacteria > Alphaproteobacteria > Hypericibacter)
Genes are placed on KEGG's reference pathway by orthology. The organism may not use every step.

[Genes]
nth (FRZ61_49600): endonuclease III [K10773; EC 3.2.2.-, 4.2.99.18]
FRZ61_08100: A/G-specific adenine glycosylase [K03575; EC 3.2.2.31]
FRZ61_31730: putative 3-methyladenine DNA glycosylase [K03652; EC 3.2.2.21]
mutM (FRZ61_52760): formamidopyrimidine-DNA glycosylase [K10563; EC 3.2.2.23, 4.2.99.18]
FRZ61_44040: DNA-3-methyladenine glycosidase [K01247; EC 3.2.2.21]
tag (FRZ61_22800): DNA-3-methyladenine glycosylase I [K01246; EC 3.2.2.20]
mug (FRZ61_51980): G/U mismatch-specific DNA glycosylase [K03649; EC 3.2.2.28]
FRZ61_08200: uracil-DNA glycosylase [K21929; EC 3.2.2.27]
FRZ61_27070: uracil-DNA glycosylase [K21929; EC 3.2.2.27]
FRZ61_31380: hypothetical protein [K21929; EC 3.2.2.27]
FRZ61_20390: exodeoxyribonuclease III [K01142; EC 3.1.11.2]
xthA3 (FRZ61_51000): exodeoxyribonuclease III [K01142; EC 3.1.11.2]
FRZ61_01580: DNA polymerase I [K02335; EC 2.7.7.7]
FRZ61_25530: single-stranded-DNA-specific exonuclease RecJ [K07462; EC 3.1.-.-]
ligA (FRZ61_11350): DNA ligase [K01972; EC 6.5.1.2]

This pathway is Base excision repair - Hypericibacter adhaerens.
KEGG pathway hadh03410
Class: Genetic Information Processing > Replication and repair
